superpathway of guanosine nucleotides degradation (plants)

Organism: Oryza rufipogon
Source: OrufipogonCyc enzyme list, placed on PMN pathways by enzyme name (computationally predicted pathway/genome database)

Reaction steps:
[guanosine nucleotides degradation II]
1. GMP + H2O => guanosine + phosphate (EC 3.1.3.5; RXN-7609)
   no enzyme is linked to this step in the database
2. guanosine + H2O => D-ribofuranose + guanine (EC 3.2.2.1; RXN0-366)
   no enzyme is linked to this step in the database
3. H+ + H2O + guanine => xanthine + ammonium (EC 3.5.4.3; GUANINE-DEAMINASE-RXN)
   enzyme: guanine deaminase, encoded by ORUFI03G41760, ORUFI07G08820
4. xanthine + NAD+ + H2O <=> urate + NADH + H+ (EC 1.17.1.4; RXN0-901)
   enzyme: xanthine:NAD+ oxidoreductase, encoded by ORUFI03G22970
[guanosine nucleotides degradation I]
5. H+ + H2O + guanosine => ammonium + xanthosine (EC 3.5.4.15; GUANOSINE-DEAMINASE-RXN)
   no enzyme is linked to this step in the database
   follows step 1
6. xanthosine + H2O => D-ribofuranose + xanthine (EC 3.2.2.1; RXN0-363)
   no enzyme is linked to this step in the database

Genes (3): ORUFI03G41760, ORUFI07G08820, ORUFI03G22970

Identifier: PWY-6595
Pathway class: Guanosine Nucleotide Degradation
Part of: purine nucleotides degradation I (plants)
Sub-pathways: guanosine nucleotides degradation II; guanosine nucleotides degradation I
Linked pathways: urate -> urate conversion to allantoin I
Evidence in the reference record: curator inference

Summary (from the reference record of this pathway):
In most plants, purine nucleotides are completely degraded to CO2 and ammonia via the ureides (S)-(+)-allantoin and allantoate. This degradation proceeds via the intermediates xanthine and urate. The initial step of GMP degradation is the conversion of GMP to guanosine, which can be degraded to xanthine in two ways (via guanine or xanthosine) depending on the order in which a deaminase and a nucleosidase act. Studies in tea leaves and cultured Catharanthus roseus cells showed that guanosine deaminase activity was much higher than that of guanine deaminase. It indicates the degradation pathway of GMP via xanthosine is likely to be the major route in this plant. However, the guanosine deaminase enzymatic activity has not been reported from other sources. Regardless of the exact steps leading to its formation, xanthine is converted to urate by xanthine dehydrogenase [PMID 14726515], and the latter is converted to (S)-(+)-allantoin as described in urate conversion to allantoin I. The plant pathway is very similar to that found in mammals. However, mammals do not have the enzyme guanosine deaminase (EC 3.5.4.15) [PMID 14725335] (see purine nucleotides degradation II (aerobic)).
